Xylan degradation in Kitasatospora cineracea

Class: Glycan degradation. Proteins placed by automatic annotation (unreviewed entries).

Other members. Genes: EDD38_5703 (A0A3N4R7D3), EDD38_5746 (A0A3N4RB89)
